Reactions with no subsystem in unclassified Clostridiales 4 (metagenomic species pangenome msp_0491) (part 1 of 2)
Subsystem of Gut microbiome atlas model msp_0491, a genome-scale metabolic model of unclassified Clostridiales 4 (metagenomic species pangenome msp_0491). It holds 396 reactions.

1. NADH:hydrogen-peroxide oxidoreductase, EC 1.11.1.1
   NADH + H2O2 + H+ → 2 H2O + NAD  (cytosol)

2. Triphosphate phosphohydrolase, EC 3.6.1.25, 3.6.1.1
   Phosphate + PPi → H2O + Triphosphate  (cytosol)

3. adenylate kinase (Inorganic triphosphate), EC 2.7.4.3
   AMP + H+ + Triphosphate ⇌ ADP + PPi  (cytosol)

4. Adenosine 3',5'-bisphosphate 3'(2')-phosphohydrolase, EC 3.1.3.7
   H2O + Adenosine 3-5-bisphosphate → Phosphate + AMP + H+  (cytosol)

5. S-Adenosyl-L-homocysteine aminohydrolase, EC 3.5.4.28
   NH3 + S-Inosyl-L-homocysteine → H2O + S-Adenosyl-homocysteine + H+  (cytosol)

6. uroporphyrinogen methyltransferase, EC 2.1.1.107
   2 S-Adenosyl-L-methionine + UroporphyrinogenIII ⇌ 2 S-Adenosyl-homocysteine + 4 H+ + Sirohydrochlorin  (cytosol)

7. S-adenosyl-L-methionine:dTDP-3-amino-3,4,6-trideoxy-D-glucoseN-methyltransferase (dTDP-D-desosamine-forming), EC 2.1.1.-
   2 S-Adenosyl-L-methionine + dTDP-3-amino-3,4,6-trideoxy-D-glucose ⇌ 2 S-Adenosyl-homocysteine + dTDP-alpha-D-desosamine  (cytosol)

8. sirohydrochlorin ferrochelatase
   Fe2+ + Sirohydrochlorin ⇌ 2 H+ + Siroheme  (cytosol)

9. Biomass_Bacteria
   54.613 H2O + 59.98 ATP + 0.001787 NAD + 4.5e-05 NADH + 0.000335 NADPH + 0.000112 NADP + 0.000168 CoA + 0.01128 NH3 + 0.000223 FAD + 0.000223 Pyridoxal phosphate + 0.000223 S-Adenosyl-L-methionine + 0.000279 Acetyl-CoA + 0.2557 L-Glutamate + 0.000223 Heme + 0.003008 Mn2+ + 0.5953 Glycine + 0.003008 Zn2+ + 0.4991 L-Alanine + 0.2091 GTP + 0.3334 L-Lysine + 0.2342 L-Aspartate + 0.000223 GSH + 0.00376 Sulfate + 0.2874 L-Arginine + 0.1298 CTP + 0.2557 L-Glutamine + 0.2097 L-Serine + 0.000223 TPP + 0.003008 Cu2+ + 0.1493 L-Methionine + 0.1401 UTP + 0.004512 Ca2+ + 0.05523 L-Tryptophan + 0.18 L-Phenylalanine + 0.134 L-Tyrosine + 3.1e-05 Malonyl-CoA + 9.8e-05 Succinyl-CoA + 0.08899 L-Cysteine + 0.000223 Tetrahydrofolate + 0.004512 Cl- + 0.4378 L-Leucine + 0.02481 dATP + 0.03327 Putrescine + 0.0921 L-Histidine + 0.000223 5-10-Methylenetetrahydrofolate + 0.2148 L-Proline + 0.2342 L-Asparagine + 0.003008 Co2+ + 0.4119 L-Valine + 0.2465 L-Threonine + 0.000223 10-Formyltetrahydrofolate + 0.000223 Chorismate + 0.000223 Riboflavin + 0.02561 dGTP + 0.007519 Mg + 0.006744 Spermidine + 0.2823 L-Isoleucine + 0.000223 5-Methyltetrahydrofolate + 0.02561 dCTP + 0.02481 TTP + 0.000223 Siroheme + 5.5e-05 Bactoprenyl diphosphate + 0.006767 Fe2+ + 0.006767 fe3 + 0.001345 two linked disacharide tripeptide murein units (uncrosslinked, middle of chain) + 0.000605 two disacharide linked murein units, tripeptide crosslinked tetrapeptide (A2pm->D-ala) (middle of chain) + 0.005381 two linked disacharide tetrapeptide murein units (uncrosslinked, middle of chain) + 0.005448 two disacharide linked murein units, tetrapeptide corsslinked tetrapeptide (A2pm->D-ala) (middle of chain) + 0.000673 three disacharide linked murein units (tetrapeptide crosslinked tetrapeptide (A2pm->D-ala) & tetrapeptide corsslinked tetrapeptide (A2pm->D-ala)) (middle of chain) → 59.81 ADP + 58.8062 Phosphate + 0.7498 PPi + 59.81 H+ + Biomass  (cytosol)

10. D-Mannitol-1-phosphate:NAD+ 5-oxidoreductase, EC 1.1.1.17
   NAD + D-mannitol-1-phosphate ⇌ NADH + H+ + D-fructose-6-phosphate  (cytosol)

11. Pyrophosphate:D-fructose-6-phosphate 1-phosphotransferase, EC 2.7.1.90
   PPi + D-fructose-6-phosphate → Phosphate + H+ + D-fructose-1,6-bisphosphate  (cytosol)

12. CTP:D-fructose-6-phosphate 1-phosphotransferase, EC 2.7.1.11
   CTP + D-fructose-6-phosphate → CDP + D-fructose-1,6-bisphosphate  (cytosol)

13. CTP:pyruvate O2-phosphotransferase, EC 2.7.1.40
   Phosphoenolpyruvate + CDP → Pyruvate + CTP  (cytosol)

14. Cystathionine L-homocysteine-lyase (deaminating), EC 4.4.1.8
   H2O + Cystathionine ⇌ NH3 + Pyruvate + Homocysteine  (cytosol)

15. rxn05938, EC 1.2.7.1
   CoA + Pyruvate + Oxidizedferredoxin → CO2 + Acetyl-CoA + H+ + Reducedferredoxin  (cytosol)

16. Acetyl-CoA:maltose O-acetyltransferase, EC 2.3.1.79
   Acetyl-CoA + Maltose → CoA + Acetyl-maltose  (cytosol)

17. Acetyl-CoA:chloramphenicol O3-acetyltransferase, EC 2.3.1.28
   Acetyl-CoA + Chloramphenicol → CoA + Chloramphenicol 3-acetate  (cytosol)

18. Acyl-CoA:beta-D-galactoside 6-acetyltransferase, EC 2.3.1.18
   Acetyl-CoA + beta-D-Galactoside → CoA + 6-Acetyl-beta-D-galactoside  (cytosol)

19. D-glucose O-acetyltransferase, EC 2.3.1.79
   Acetyl-CoA + D-Glucose → CoA + 6-Acetyl-D-glucose  (cytosol)

20. Acetyl-CoA:histone acetyltransferase, EC 2.3.1.48
   Acetyl-CoA + Histone-L-lysine → CoA + Acetylhistone  (cytosol)

21. acetyl-CoA:phosphinothricin N-acetyltransferase, EC 2.3.1.183
   Acetyl-CoA + Phosphinothricin ⇌ CoA + N-Acetylphinothricin  (cytosol)

22. Ferredoxin:NADP+ oxidoreductase, EC 1.18.1.2
   NADP + H+ + Reducedferredoxin ⇌ NADPH + Oxidizedferredoxin  (cytosol)

23. Reduced ferredoxin:H+ oxidoreductase, EC 1.12.7.2
   2 Oxidizedferredoxin + H2 → 2 H+ + 2 Reducedferredoxin  (cytosol)

24. 2-oxoglutarate synthase (rev), EC 1.2.7.3
   CO2 + H+ + Succinyl-CoA + Reducedferredoxin ⇌ CoA + 2-Oxoglutarate + Oxidizedferredoxin  (cytosol)

25. 4-Hydroxy-L-glutamate:2-oxoglutarate aminotransferase, EC 2.6.1.23, 2.6.1.1
   2-Oxoglutarate + 4-Hydroxy-L-glutamate ⇌ L-Glutamate + 4-Hydroxy-2-oxoglutarate  (cytosol)

26. Oxalosuccinate:NADP+ oxidoreductase (decarboxylating), EC 1.1.1.42
   NADPH + CO2 + 2-Oxoglutarate → NADP + 2 H+ + Oxalosuccinate  (cytosol)

27. rxn11732, EC 1.1.1.95
   NADH + 2-Oxoglutarate + H+ → NAD + 2-Hydroxyglutarate  (cytosol)

28. 2-oxobutanoate:ferredoxin 2-oxidoreductase (CoA-propionylating), EC 1.2.7.1, 1.2.7.2
   CoA + 2-Oxobutyrate + Oxidizedferredoxin ⇌ CO2 + H+ + Propionyl-CoA + Reducedferredoxin  (cytosol)

29. Phosphoenolpyruvate:protein-L-histidine N-pros-phosphotransferase, EC 2.7.3.9
   Pyruvate + H+ + Protein N-pros-phosphohistidine → Phosphoenolpyruvate + Protein histidine  (cytosol)

30. UTP:pyruvate O2-phosphotransferase, EC 2.7.1.40
   UDP + Phosphoenolpyruvate → Pyruvate + UTP  (cytosol)

31. PDH2, EC 1.2.7.1
   CoA + Pyruvate + FMN + H+ → CO2 + Acetyl-CoA + FMNH2  (cytosol)

32. TMDSf, EC 2.1.1.45
   5-10-Methylenetetrahydrofolate + dUMP + FMNH2 ⇌ FMN + Tetrahydrofolate + dTMP  (cytosol)

33. glycine-cleavage system (lipoamide) irreversible, mitochondrial, EC 2.1.2.10
   Tetrahydrofolate + S-aminomethyldihydrolipoamide ⇌ NH3 + 5-10-Methylenetetrahydrofolate + Dihydrolipoamide  (cytosol)

34. 5,10-Methylenetetrahydrofolate:tRNA-UpsiC, EC 2.1.1.74
   5-10-Methylenetetrahydrofolate + FADH2 + tRNA UpsiC → FAD + Tetrahydrofolate + tRNA TpsiC  (cytosol)

35. Dihydrolipoamide:NAD+ oxidoreductase, EC 1.8.1.4
   NAD + Dihydrolipoamide ⇌ NADH + H+ + Lipoamide  (cytosol)

36. (S)-2-methylbutanoyl-CoA:enzyme N6-(dihydrolipoyl)lysine, EC 2.3.1.168
   Dihydrolipoamide + 2-Methylbutyryl-CoA ⇌ CoA + S-(2-Methylbutanoyl)-dihydrolipoamide  (cytosol)

37. 3-methylbutanoyl-CoA:enzyme N6-(dihydrolipoyl)lysine, EC 2.3.1.168
   Dihydrolipoamide + Isovaleryl-CoA ⇌ CoA + S-(3-Methylbutanoyl)-dihydrolipoamide  (cytosol)

38. Hypothetical enzyme
   H2O + Pyruvate + Glyceraldehyde3-phosphate → Phosphate + CO2 + 1-Deoxy-D-xylulose  (cytosol)

39. thiazole synthesis from xylulose
   L-Tyrosine + L-Cysteine + 1-Deoxy-D-xylulose → H2O + CO2 + NH3 + Pyruvate + 2 H+ + 4-Methyl-5--2-hydroxyethyl-thiazole + 4-Hydroxy-benzylalcohol  (cytosol)

40. rxn90004, EC 2.7.1.40
   Pyruvate + dCTP ⇌ Phosphoenolpyruvate + dCDP  (cytosol)

41. ITP:pyruvate O2-phosphotransferase, EC 2.7.1.40
   Phosphoenolpyruvate + IDP → Pyruvate + ITP  (cytosol)

42. rxn90005, EC 2.7.1.40
   Pyruvate + TTP ⇌ Phosphoenolpyruvate + dTDP  (cytosol)

43. ITP:D-fructose-6-phosphate 1-phosphotransferase, EC 2.7.1.11
   ITP + D-fructose-6-phosphate → IDP + D-fructose-1,6-bisphosphate  (cytosol)

44. adentylate kinase (ITP), EC 2.7.4.3
   AMP + ITP ⇌ ADP + IDP  (cytosol)

45. ITP:Sedoheptulose 7-phosphate 1-phosphotransferase, EC 2.7.1.11
   ITP + Sedoheptulose7-phosphate → IDP + Sedoheptulose 1,7-bisphosphate  (cytosol)

46. 4-hydroxy-benzyl-alcohol dehydrogenase
   NAD + 4-Hydroxy-benzylalcohol ⇌ NADH + H+ + p-Hydroxybenzaldehyde  (cytosol)

47. UTP:D-fructose-6-phosphate 1-phosphotransferase, EC 2.7.1.11
   UTP + D-fructose-6-phosphate → UDP + D-fructose-1,6-bisphosphate  (cytosol)

48. UTP:Sedoheptulose 7-phosphate 1-phosphotransferase, EC 2.7.1.11
   UTP + Sedoheptulose7-phosphate → UDP + Sedoheptulose 1,7-bisphosphate  (cytosol)

49. UDP-N-acetylglucosamine diphosphorylase, EC 2.7.7.23
   UTP + N-Acetyl-D-glucosamine1-phosphate ⇌ PPi + UDP-N-acetyl-D-galactosamine  (cytosol)

50. CTP:Sedoheptulose 7-phosphate 1-phosphotransferase, EC 2.7.1.11
   CTP + Sedoheptulose7-phosphate → CDP + Sedoheptulose 1,7-bisphosphate  (cytosol)

51. CDP-diacylglycerol synthetase (n-C12:0), EC 2.7.7.41
   CTP + 1,2-didodecanoyl-sn-glycerol 3-phosphate ⇌ PPi + CDP-1,2-didodecanoylglycerol  (cytosol)

52. Phosphatidylglycerol synthase (n-C12:0), EC 2.7.8.5
   Glycerol-3-phosphate + CDP-1,2-didodecanoylglycerol ⇌ CMP + Phosphatidylglycerophosphate didodecanoyl  (cytosol)

53. CDP-diacylglycerol synthetase (n-C14:0), EC 2.7.7.41
   CTP + 1,2-ditetradecanoyl-sn-glycerol 3-phosphate ⇌ PPi + CDP-1,2-ditetradecanoylglycerol  (cytosol)

54. Phosphatidylglycerol synthase (n-C14:0), EC 2.7.8.5
   Glycerol-3-phosphate + CDP-1,2-ditetradecanoylglycerol ⇌ CMP + Phosphatidylglycerophosphate ditetradecanoyl  (cytosol)

55. CDP-diacylglycerol synthetase (n-C14:1), EC 2.7.7.41
   CTP + 1,2-ditetradec-7-enoyl-sn-glycerol 3-phosphate ⇌ PPi + CDP-1,2-ditetradec-7-enoylglycerol  (cytosol)

56. Phosphatidylglycerol synthase (n-C14:1), EC 2.7.8.5
   Glycerol-3-phosphate + CDP-1,2-ditetradec-7-enoylglycerol ⇌ CMP + Phosphatidylglycerophosphate ditetradec-7-enoyl  (cytosol)

57. CDP-diacylglycerol synthetase (n-C16:0), EC 2.7.7.41
   CTP + 1,2-dihexadecanoyl-sn-glycerol 3-phosphate ⇌ PPi + CDP-1,2-dihexadecanoylglycerol  (cytosol)

58. Phosphatidylglycerol synthase (n-C16:0), EC 2.7.8.5
   Glycerol-3-phosphate + CDP-1,2-dihexadecanoylglycerol → CMP + Phosphatidylglycerophosphate dihexadecanoyl  (cytosol)

59. CDP-diacylglycerol synthetase (n-C16:1), EC 2.7.7.41
   CTP + 1,2-dihexadec-9-enoyl-sn-glycerol 3-phosphate ⇌ PPi + CDP-1,2-dihexadec-9-enoylglycerol  (cytosol)

60. Phosphatidylglycerol synthase (n-C16:1), EC 2.7.8.5
   Glycerol-3-phosphate + CDP-1,2-dihexadec-9-enoylglycerol ⇌ CMP + Phosphatidylglycerophosphate dihexadec-9-enoyl  (cytosol)

61. CDP-diacylglycerol synthetase (n-C18:0), EC 2.7.7.41
   CTP + 1,2-dioctadecanoyl-sn-glycerol 3-phosphate ⇌ PPi + CDP-1,2-dioctadecanoylglycerol  (cytosol)

62. Phosphatidylglycerol synthase (n-C18:0), EC 2.7.8.5
   Glycerol-3-phosphate + CDP-1,2-dioctadecanoylglycerol ⇌ CMP + Phosphatidylglycerophosphate dioctadecanoyl  (cytosol)

63. CDP-diacylglycerol synthetase (n-C18:1), EC 2.7.7.41
   CTP + 1,2-dioctadec-11-enoyl-sn-glycerol 3-phosphate ⇌ PPi + CDP-1,2-dioctadec-11-enoylglycerol  (cytosol)

64. Phosphatidylglycerol synthase (n-C18:1), EC 2.7.8.5
   Glycerol-3-phosphate + CDP-1,2-dioctadec-11-enoylglycerol ⇌ CMP + Phosphatidylglycerophosphate dioctadec-11-enoyl  (cytosol)

65. ribonucleoside-triphosphate reductase (CTP) (flavodoxin)
   CTP + flavodoxin (reduced) ⇌ H2O + dCTP + flavodoxin (oxidized)  (cytosol)

66. flavodoxin reductase (NADPH), EC 1.18.1.2
   NADPH + H+ + flavodoxin (oxidized) ⇌ NADP + flavodoxin (reduced)  (cytosol)

67. ribonucleoside-triphosphate reductase (ATP) (flavodoxin)
   ATP + flavodoxin (reduced) ⇌ H2O + dATP + flavodoxin (oxidized)  (cytosol)

68. rxn90003, EC 2.7.2.3
   H+ + dATP + 3-Phosphoglycerate ⇌ dADP + 1,3-Bisphospho-D-glycerate  (cytosol)

69. rxn90002, EC 2.7.2.3
   H+ + 3-Phosphoglycerate + dGTP ⇌ 1,3-Bisphospho-D-glycerate + dGDP  (cytosol)

70. mevalonate kinase (ctp), EC 2.7.1.36
   CTP + Mevalonic acid → CDP + 5-phosphomevalonate  (cytosol)

71. phosphopantothenate-cysteine ligase, EC 6.3.2.5
   CTP + L-Cysteine + 4-phosphopantothenate → Phosphate + H+ + CDP + (R)-4'-Phosphopantothenoyl-L-cysteine  (cytosol)

72. isoheptadecanoyl-phosphatidate cytidylyltransferase, EC 2.7.7.41
   CTP + 1,2-diisoheptadecanoyl-sn-glycerol 3-phosphate ⇌ PPi + CDP-1,2-diisoheptadecanoylglycerol  (cytosol)

73. isoheptadecanoyl-CDPdiacylglycerol:sn-glycerol-3-phosphate 3-phosphatidyltransferase, EC 2.7.8.5
   Glycerol-3-phosphate + CDP-1,2-diisoheptadecanoylglycerol → CMP + Diisoheptadecanoylphosphatidylglycerophosphate  (cytosol)

74. anteisoheptadecanoyl-phosphatidate cytidylyltransferase, EC 2.7.7.41
   CTP + 1,2-dianteisoheptadecanoyl-sn-glycerol 3-phosphate ⇌ PPi + CDP-1,2-dianteisoheptadecanoylglycerol  (cytosol)

75. anteisoheptadecanoyl-CDPdiacylglycerol:sn-glycerol-3-phosphate 3-phosphatidyltransferase, EC 2.7.8.5
   Glycerol-3-phosphate + CDP-1,2-dianteisoheptadecanoylglycerol → CMP + Dianteisoheptadecanoylphosphatidylglycerophosphate  (cytosol)

76. isotetradecanoyl-phosphatidate cytidylyltransferase, EC 2.7.7.41
   CTP + 1,2-diisotetradecanoyl-sn-glycerol 3-phosphate ⇌ PPi + CDP-1,2-diisotetradecanoylglycerol  (cytosol)

77. isotetradecanoyl-CDPdiacylglycerol:sn-glycerol-3-phosphate 3-phosphatidyltransferase, EC 2.7.8.5
   Glycerol-3-phosphate + CDP-1,2-diisotetradecanoylglycerol → CMP + Diisotetradecanoylphosphatidylglycerophosphate  (cytosol)

78. isopentadecanoyl-phosphatidate cytidylyltransferase, EC 2.7.7.41
   CTP + 1,2-diisopentadecanoyl-sn-glycerol 3-phosphate ⇌ PPi + CDP-1,2-diisopentadecanoylglycerol  (cytosol)

79. isopentadecanoyl-CDPdiacylglycerol:sn-glycerol-3-phosphate 3-phosphatidyltransferase, EC 2.7.8.5
   Glycerol-3-phosphate + CDP-1,2-diisopentadecanoylglycerol → CMP + Diisopentadecanoylphosphatidylglycerophosphate  (cytosol)

80. anteisopentadecanoyl-phosphatidate cytidylyltransferase, EC 2.7.7.41
   CTP + 1,2-dianteisopentadecanoyl-sn-glycerol 3-phosphate ⇌ PPi + CDP-1,2-dianteisopentadecanoylglycerol  (cytosol)

81. anteisopentadecanoyl-CDPdiacylglycerol:sn-glycerol-3-phosphate 3-phosphatidyltransferase, EC 2.7.8.5
   Glycerol-3-phosphate + CDP-1,2-dianteisopentadecanoylglycerol → CMP + Dianteisopentadecanoylphosphatidylglycerophosphate  (cytosol)

82. isohexadecanoyl-phosphatidate cytidylyltransferase, EC 2.7.7.41
   CTP + 1,2-diisohexadecanoyl-sn-glycerol 3-phosphate ⇌ PPi + CDP-1,2-diisohexadecanoylglycerol  (cytosol)

83. isohexadecanoyl-CDPdiacylglycerol:sn-glycerol-3-phosphate 3-phosphatidyltransferase, EC 2.7.8.5
   Glycerol-3-phosphate + CDP-1,2-diisohexadecanoylglycerol → CMP + Diisohexadecanoylphosphatidylglycerophosphate  (cytosol)

84. D-Glucose-6-phosphate ketol-isomerase, EC 5.3.1.9
   D-glucose-6-phosphate ⇌ D-fructose-6-phosphate  (cytosol)

85. D-Mannose-6-phosphate ketol-isomerase, EC 5.3.1.8
   D-mannose-6-phosphate ⇌ D-fructose-6-phosphate  (cytosol)

86. ATP:D-fructose 6-phosphotransferase, EC 2.7.1.1, 2.7.1.4
   ATP + D-Fructose → ADP + D-fructose-6-phosphate  (cytosol)

87. Glycerophosphodiester glycerophosphohydrolase, EC 3.1.4.46
   H2O + Glycerophosphodiester → Alcohol + Glycerol-3-phosphate  (cytosol)

88. G3POA_BS, EC 2.3.1.15
   Glycerol-3-phosphate + 0.1 Palmitoyl-CoA + 0.03 strcoa + 0.03 Myristoyl-CoA + 0.07 fa11coa + 0.17 fa12coa + 0.01 fa1coa + 0.2 fa3coa + 0.34 fa4coa + 0.05 fa6coa ⇌ CoA + 0.01 1ag3p_BS  (cytosol)

89. glycerol-3-phosphate O-acyltransferase, EC 2.3.1.15
   Glycerol-3-phosphate + 0.1 Palmitoyl-CoA + 0.03 strcoa + 0.03 Myristoyl-CoA + 0.07 Iso-C17:0 CoA + 0.17 Anteiso-C17:0 CoA + 0.01 Iso-C14:0 CoA + 0.2 Iso-C15:0 CoA + 0.34 Anteiso-C15:0 CoA + 0.05 Iso-C16:0 CoA ⇌ CoA + 0.01 1ag3p_BS  (cytosol)

90. glycerol-3-phosphate acyltransferase (C12:0), EC 2.3.1.15
   Glycerol-3-phosphate + Dodecanoyl-ACP → ACP + 1-dodecanoyl-sn-glycerol 3-phosphate  (cytosol)

91. 1-tetradec-7-enoyl-sn-glycerol 3-phosphate O-acyltransferase (n-C14:1), EC 2.3.1.51
   Tetradecenoyl-ACP + 1-tetradec-7-enoyl-sn-glycerol 3-phosphate ⇌ ACP + 1,2-ditetradec-7-enoyl-sn-glycerol 3-phosphate  (cytosol)

92. 1-octadec-7-enoyl-sn-glycerol 3-phosphate O-acyltransferase (n-C18:1), EC 2.3.1.51
   Octadecenoyl-ACP + 1-octadec-11-enoyl-sn-glycerol 3-phosphate ⇌ ACP + 1,2-dioctadec-11-enoyl-sn-glycerol 3-phosphate  (cytosol)

93. glycerol-3-phosphate acyltransferase (C14:1), EC 2.3.1.15
   Glycerol-3-phosphate + Tetradecenoyl-ACP ⇌ ACP + 1-tetradec-7-enoyl-sn-glycerol 3-phosphate  (cytosol)

94. glycerol-3-phosphate acyltransferase (C18:1), EC 2.3.1.15
   Glycerol-3-phosphate + Octadecenoyl-ACP ⇌ ACP + 1-octadec-11-enoyl-sn-glycerol 3-phosphate  (cytosol)

95. Lysophospholipase L1 (2-acylglycerophosphotidate, n-C18:1) (periplasm), EC 3.1.1.5
   H2O + 1-octadec-11-enoyl-sn-glycerol 3-phosphate → H+ + Glycerol-3-phosphate + octadecenoate  (cytosol)

96. glycerol-3-phosphate acyltransferase (C14:0), EC 2.3.1.15
   Glycerol-3-phosphate + Myristoyl-ACP → ACP + 1-tetradecanoyl-sn-glycerol 3-phosphate  (cytosol)

97. 1-tetradecanoyl-sn-glycerol 3-phosphate O-acyltransferase (n-C14:0), EC 2.3.1.51
   Myristoyl-ACP + 1-tetradecanoyl-sn-glycerol 3-phosphate → ACP + 1,2-ditetradecanoyl-sn-glycerol 3-phosphate  (cytosol)

98. Lysophospholipase L1 (2-acylglycerophosphotidate, n-C14:0) (periplasm), EC 3.1.1.5
   H2O + 1-tetradecanoyl-sn-glycerol 3-phosphate → H+ + Glycerol-3-phosphate + Myristic acid  (cytosol)

99. glycerol-3-phosphate acyltransferase (C16:0), EC 2.3.1.15
   Glycerol-3-phosphate + Palmitoyl-ACP → ACP + 1-hexadecanoyl-sn-glycerol 3-phosphate  (cytosol)

100. 1-hexadecanoyl-sn-glycerol 3-phosphate O-acyltransferase (n-C16:0), EC 2.3.1.51
   Palmitoyl-ACP + 1-hexadecanoyl-sn-glycerol 3-phosphate → ACP + 1,2-dihexadecanoyl-sn-glycerol 3-phosphate  (cytosol)

101. Lysophospholipase L1 (2-acylglycerophosphotidate, n-C16:0) (periplasm), EC 3.1.1.5
   H2O + 1-hexadecanoyl-sn-glycerol 3-phosphate → H+ + Glycerol-3-phosphate + Palmitate  (cytosol)

102. glycerol-3-phosphate acyltransferase (C16:1), EC 2.3.1.15
   Glycerol-3-phosphate + Hexadecenoyl-ACP → ACP + 1-hexadec-9-enoyl-sn-glycerol 3-phosphate  (cytosol)

103. 1-hexadec-7-enoyl-sn-glycerol 3-phosphate O-acyltransferase (n-C16:1), EC 2.3.1.51
   Hexadecenoyl-ACP + 1-hexadec-9-enoyl-sn-glycerol 3-phosphate → ACP + 1,2-dihexadec-9-enoyl-sn-glycerol 3-phosphate  (cytosol)

104. Lysophospholipase L1 (2-acylglycerophosphotidate, n-C16:1) (periplasm), EC 3.1.1.5
   H2O + 1-hexadec-9-enoyl-sn-glycerol 3-phosphate → H+ + Glycerol-3-phosphate + hexadecenoate  (cytosol)

105. glycerol-3-phosphate acyltransferase (C18:0), EC 2.3.1.15
   Glycerol-3-phosphate + Octadecanoyl-ACP → ACP + 1-octadecanoyl-sn-glycerol 3-phosphate  (cytosol)

106. 1-octadecanoyl-sn-glycerol 3-phosphate O-acyltransferase (n-C18:0), EC 2.3.1.51
   Octadecanoyl-ACP + 1-octadecanoyl-sn-glycerol 3-phosphate → ACP + 1,2-dioctadecanoyl-sn-glycerol 3-phosphate  (cytosol)

107. Lysophospholipase L1 (2-acylglycerophosphotidate, n-C18:0) (periplasm), EC 3.1.1.5
   H2O + 1-octadecanoyl-sn-glycerol 3-phosphate → H+ + Glycerol-3-phosphate + ocdca  (cytosol)

108. palmitoyl-glycerol-3-phosphate O-acyltransferase, EC 2.3.1.15
   Glycerol-3-phosphate + Palmitoyl-CoA → CoA + 1-hexadecanoyl-sn-glycerol 3-phosphate  (cytosol)

109. palmitoyl-1-acylglycerol-3-phosphate O-acyltransferase, EC 2.3.1.51
   Palmitoyl-CoA + 1-hexadecanoyl-sn-glycerol 3-phosphate → CoA + 1,2-dihexadecanoyl-sn-glycerol 3-phosphate  (cytosol)

110. myristoyl-glycerol-3-phosphate O-acyltransferase, EC 2.3.1.15
   Glycerol-3-phosphate + Myristoyl-CoA → CoA + 1-tetradecanoyl-sn-glycerol 3-phosphate  (cytosol)

111. myristoyl-1-acylglycerol-3-phosphate O-acyltransferase, EC 2.3.1.51
   Myristoyl-CoA + 1-tetradecanoyl-sn-glycerol 3-phosphate → CoA + 1,2-ditetradecanoyl-sn-glycerol 3-phosphate  (cytosol)

112. isoheptadecanoyl-glycerol-3-phosphate O-acyltransferase, EC 2.3.1.15
   Glycerol-3-phosphate + fa11coa → CoA + 1-isoheptadecanoyl-sn-glycerol 3-phosphate  (cytosol)

113. isoheptadecanoyl-1-acylglycerol-3-phosphate O-acyltransferase, EC 2.3.1.51
   fa11coa + 1-isoheptadecanoyl-sn-glycerol 3-phosphate → CoA + 1,2-diisoheptadecanoyl-sn-glycerol 3-phosphate  (cytosol)

114. anteisoheptadecanoyl-glycerol-3-phosphate O-acyltransferase, EC 2.3.1.15
   Glycerol-3-phosphate + fa12coa → CoA + 1-anteisoheptadecanoyl-sn-glycerol 3-phosphate  (cytosol)

115. anteisoheptadecanoyl-1-acylglycerol-3-phosphate O-acyltransferase, EC 2.3.1.51
   fa12coa + 1-anteisoheptadecanoyl-sn-glycerol 3-phosphate → CoA + 1,2-dianteisoheptadecanoyl-sn-glycerol 3-phosphate  (cytosol)

116. isotetradecanoyl-glycerol-3-phosphate O-acyltransferase, EC 2.3.1.15
   Glycerol-3-phosphate + fa1coa → CoA + 1-isotetradecanoyl-sn-glycerol 3-phosphate  (cytosol)

117. isotetradecanoyl-1-acylglycerol-3-phosphate O-acyltransferase, EC 2.3.1.51
   fa1coa + 1-isotetradecanoyl-sn-glycerol 3-phosphate → CoA + 1,2-diisotetradecanoyl-sn-glycerol 3-phosphate  (cytosol)

118. isopentadecanoyl-glycerol-3-phosphate O-acyltransferase, EC 2.3.1.15
   Glycerol-3-phosphate + fa3coa → CoA + 1-isopentadecanoyl-sn-glycerol 3-phosphate  (cytosol)

119. isopentadecanoyl-1-acylglycerol-3-phosphate O-acyltransferase, EC 2.3.1.51
   fa3coa + 1-isopentadecanoyl-sn-glycerol 3-phosphate → CoA + 1,2-diisopentadecanoyl-sn-glycerol 3-phosphate  (cytosol)

120. anteisopentadecanoyl-glycerol-3-phosphate O-acyltransferase, EC 2.3.1.15
   Glycerol-3-phosphate + fa4coa → CoA + 1-anteisopentadecanoyl-sn-glycerol 3-phosphate  (cytosol)

121. anteisopentadecanoyl-1-acylglycerol-3-phosphate O-acyltransferase, EC 2.3.1.51
   fa4coa + 1-anteisopentadecanoyl-sn-glycerol 3-phosphate → CoA + 1,2-dianteisopentadecanoyl-sn-glycerol 3-phosphate  (cytosol)

122. isohexadecanoyl-glycerol-3-phosphate O-acyltransferase, EC 2.3.1.15
   Glycerol-3-phosphate + fa6coa → CoA + 1-isohexadecanoyl-sn-glycerol 3-phosphate  (cytosol)

123. isohexadecanoyl-1-acylglycerol-3-phosphate O-acyltransferase, EC 2.3.1.51
   fa6coa + 1-isohexadecanoyl-sn-glycerol 3-phosphate → CoA + 1,2-diisohexadecanoyl-sn-glycerol 3-phosphate  (cytosol)

124. fatty-acid-CoA ligase (octadecanoate transport via vectoral Co-A coupling), EC 6.2.1.3
   ATP + CoA + H+ + ocdca → PPi + AMP + strcoa  (cytosol)

125. stearoyl-1-acylglycerol-3-phosphate O-acyltransferase, EC 2.3.1.51
   strcoa + 1-octadecanoyl-sn-glycerol 3-phosphate → CoA + 1,2-dioctadecanoyl-sn-glycerol 3-phosphate  (cytosol)

126. fatty-acid-CoA ligase (hexadecenoate transport via vectoral Co-A coupling), EC 6.2.1.3
   ATP + CoA + H+ + hexadecenoate → PPi + AMP + Hexadecenoyl-CoA  (cytosol)

127. fatty-acid-CoA ligase (octadecenoate transport via vectoral Co-A coupling), EC 6.2.1.3
   ATP + CoA + H+ + octadecenoate → PPi + AMP + Octadecenoyl-CoA  (cytosol)

128. Lysophospholipase L1 (2-acylglycerophosphotidate, n-C14:1) (periplasm), EC 3.1.1.5
   H2O + 1-tetradec-7-enoyl-sn-glycerol 3-phosphate → H+ + Glycerol-3-phosphate + tetradecenoate  (cytosol)

129. fatty-acid-CoA ligase (tetradecenoate transport via vectoral Co-A coupling), EC 6.2.1.3
   ATP + CoA + H+ + tetradecenoate → PPi + AMP + Tetradecenoyl-CoA  (cytosol)

130. 1-tetradecanoyl-sn-glycerol 3-phosphate O-acyltransferase (n-C12:0), EC 2.3.1.51
   Dodecanoyl-ACP + 1-dodecanoyl-sn-glycerol 3-phosphate → ACP + 1,2-didodecanoyl-sn-glycerol 3-phosphate  (cytosol)

131. Lysophospholipase L1 (2-acylglycerophosphotidate, n-C12:0) (periplasm), EC 3.1.1.5
   H2O + 1-dodecanoyl-sn-glycerol 3-phosphate → H+ + Glycerol-3-phosphate + ddca  (cytosol)

132. fatty-acid-CoA ligase (dodecanoate transport via vectoral Co-A coupling), EC 6.2.1.3
   ATP + CoA + H+ + ddca → PPi + AMP + Lauroyl-CoA  (cytosol)

133. Glycerone phosphate phosphohydrolase (alkaline optimum), EC 3.1.3.1
   H2O + Glycerone-phosphate → Phosphate + H+ + Glycerone  (cytosol)

134. sn-Glycero-3-phospho-1-inositol glycerophosphohydrolase, EC 3.1.4.44, 3.1.4.46
   H2O + sn-glycero-3-Phospho-1-inositol → Glycerol-3-phosphate + L-Inositol  (cytosol)

135. Phenol sulfate sulfohydrolase, EC 3.1.6.1
   H2O + Arylsulfate → Sulfate + H+ + Phenol  (cytosol)

136. S-(5-deoxy-D-ribos-5-yl)-L-homocysteine homocysteine-lyase, EC 4.4.1.21
   H2O + S-Ribosylhomocysteine → D-Ribose + Homocysteine  (cytosol)

137. N-D-ribosylpurine ribohydrolase, EC 3.2.2.1
   H2O + Nebularine ⇌ D-Ribose + Purine  (cytosol)

138. Purine nucleoside:orthophosphate ribosyltransferase, EC 2.4.2.1
   Phosphate + H+ + Nebularine ⇌ Purine + Ribose 1-phosphate  (cytosol)

139. Pyrimidine-nucleoside:orthophosphate alpha-D-ribosyltransferase, EC 2.4.2.2
   Phosphate + N-D-Ribosylpyrimidine ⇌ Pyrimidine + Ribose 1-phosphate  (cytosol)

140. citrate hydro-lyase, EC 4.2.1.3
   Citrate ⇌ Isocitrate  (cytosol)

141. Lactose 6-phosphate galactohydrolase, EC 3.2.1.23
   H2O + Lactose-6-phosphate → Phosphate + H+ + LACT  (cytosol)

142. Lactose galactohydrolase, EC 3.2.1.108, 3.2.1.23
   H2O + LACT → D-Glucose + Galactose  (cytosol)

143. Amylomaltase (maltohexaose), EC 2.4.1.25
   Maltose + Maltohexaose ⇌ D-Glucose + Maltoheptaose  (cytosol)

144. Glucokinase, EC 2.7.1.2
   ATP + D-Glucose → ADP + beta-D-Glucose 6-phosphate  (cytosol)

145. aldose-1-epimerase, EC 5.1.3.3
   beta D-Galactose ⇌ Galactose  (cytosol)

146. butanoate:NAD+ delta2-oxidoreductase, EC 1.3.1.31
   NADH + H+ + 2-Butenoate → NAD + Butyrate  (cytosol)

147. Isomaltose 6-alpha-D-glucanohydrolase, EC 3.2.1.10
   H2O + Brachiose → 2 D-Glucose  (cytosol)

148. N-Sulfo-D-glucosamine sulfohydrolase, EC 3.10.1.1
   H2O + N-Sulfo-D-glucosamine → Sulfate + GLUM  (cytosol)

149. Pyrimidine-5'-nucleotide phosphoribo(deoxyribo)hydrolase, EC 3.2.2.10
   H2O + Pyrimidine 5'-nucleotide → 3 H+ + ribose-5-phosphate + Pyrimidine  (cytosol)

150. D-Sedoheptulose-7-phosphate:thiamin diphosphate, EC 2.2.1.1
   TPP + Sedoheptulose7-phosphate ⇌ ribose-5-phosphate + 2-(1,2-Dihydroxyethyl)-TPP  (cytosol)

151. D-xylulose-5-phosphate:thiamin diphosphate, EC 2.2.1.1, 2.2.1.3
   TPP + D-Xylulose5-phosphate ⇌ Glyceraldehyde3-phosphate + 2-(1,2-Dihydroxyethyl)-TPP  (cytosol)

152. N-D-Ribosylpyrimidine ribohydrolase, EC 3.2.2.8
   H2O + N-D-Ribosylpyrimidine → H+ + D-Ribose + Pyrimidine  (cytosol)

153. ATP:streptomycin 3''-adenylyltransferase, EC 2.7.7.47
   ATP + Streptomycin → PPi + 3''-Adenylylstreptomycin  (cytosol)

154. Shikimate:NADP+ 5-oxidoreductase, EC 1.1.1.25
   NADPH + H+ + 5-Dehydroshikimate → NADP + Shikimate  (cytosol)

155. O-Succinyl-L-homoserine succinate-lyase (adding cysteine), EC 2.5.1.48, 4.2.99.9
   Succinate + Cystathionine ⇌ L-Cysteine + O-Succinyl-L-homoserine  (cytosol)

156. Cyclopentanol:NAD+ oxidoreductase, EC 1.1.1.163
   NADH + H+ + Cyclopentanone → NAD + Cyclopentanol  (cytosol)

157. 2-Acyl-sn-glycero-3-phosphocholine acylhydrolase, EC 3.1.1.5
   H2O + 3-Lysolecithin → Carboxylic acid + H+ + Glycerophosphocholine  (cytosol)

158. (R)-10-Hydroxystearate 10-hydro-lyase, EC 4.2.1.53
   H2O + Oleate → (R)-10-Hydroxystearate  (cytosol)

159. 2-Propyn-1-al:NAD+ oxidoreductase, EC 1.2.1.3
   H2O + NAD + 2-Propyn-1-al → NADH + 2 H+ + Propynoate  (cytosol)

160. dTDPglucose 4-epimerase, EC 5.1.3.2
   dTDPglucose ⇌ dTDP-galactose  (cytosol)

161. 1-Palmitoylglycerol-3-phosphate:NADP+ oxidoreductase, EC 1.1.1.101
   NADPH + H+ + Palmitoylglycerone phosphate → NADP + 1-Palmitoylglycerol 3-phosphate  (cytosol)

162. Galactosylglycerol galactohydrolase, EC 3.2.1.23
   H2O + Galactosylglycerol → Glycerol + Galactose  (cytosol)

163. Digalactosylceramide galactohydrolase, EC 3.2.1.22
   H2O + Digalactosylceramide → Galactose + Cerebroside  (cytosol)

164. N-Acetylmuramoyl-Ala amidohydrolase, EC 3.5.1.28
   H2O + N-Acetylmuramoyl-Ala ⇌ L-Alanine + N-Acetyl-D-muramoate  (cytosol)

165. N-Acetylmuramoyl-Ala amidohydrolase, EC 3.5.1.28
   H2O + N-Acetylmuramoyl-Ala ⇌ L-Alanine + N-Acetylmuramate  (cytosol)

166. Trihexosylceramide N-acetylhexosaminohydrolase, EC 3.2.1.52
   H2O + Globoside → N-Acetyl-D-chondrosamine + Trihexosylceramide  (cytosol)

167. 3-Phospho-D-erythronate hydro-lyase, EC 4.2.1.11
   3-Phospho-D-erythronate ⇌ H2O + Phosphoenol-4-deoxy-3-tetrulosonate  (cytosol)

168. (S)-4-Amino-5-oxopentanoate:NADP+ 5-oxidoreductase, EC 1.2.1.41
   NADP + Phosphate + L-Glutamate1-semialdehyde ⇌ NADPH + L-Glutamyl 1-phosphate  (cytosol)

169. Glycoprotein-N-acetyl-D-glucosaminyl-phospho-D-mannose, EC 3.1.4.45
   H2O + Glycoprotein N-acetyl-D-glucosaminyl-phospho-D-mannose → N-Acetyl-D-glucosamine + Glycoprotein phospho-D-mannose  (cytosol)

170. 1-(1-Alkenyl)-sn-glycero-3-phosphocholine acylhydrolase, EC 3.1.1.5
   H2O + 1-Alkenylglycerophosphocholine → H+ + Glycerophosphocholine + Alkenate  (cytosol)

171. ATP:L-methione S-adenosyltransferase, EC 2.5.1.6
   H2O + ATP + Selenomethionine ⇌ Phosphate + PPi + Se-Adenosylselenomethionine  (cytosol)

172. rxn03282, EC 1.1.1.1
   NAD + 5beta-Cholestane-3alpha,7alpha,26-triol ⇌ NADH + H+ + 3alpha,7alpha-Dihydroxy-5beta-cholestan-26-al  (cytosol)

173. 3alpha,7alpha-Dihydroxy-5beta-cholestan-26-al:NAD+ oxidoreductase, EC 1.2.1.3
   H2O + NAD + 3alpha,7alpha-Dihydroxy-5beta-cholestan-26-al → NADH + 2 H+ + 3alpha,7alpha-Dihydroxy-5beta-cholestanate  (cytosol)

174. Se-Adenosylselenohomocysteine hydrolase, EC 3.3.1.1
   H2O + Se-Adenosylselenohomocysteine ⇌ Adenosine + Selenohomocysteine  (cytosol)

175. Bilirubin beta-diglucuronide glucuronosohydrolase, EC 3.2.1.31
   2 H2O + 4 H+ + Bilirubin-bisglucuronoside → 2 Glucuronate + D-Urobilinogen  (cytosol)

176. Bilirubin beta-diglucuronide glucuronosohydrolase, EC 1.-.-.-, 3.2.1.31
   2 H2O + 6 H+ + Bilirubin-bisglucuronoside + Donor ⇌ 2 Glucuronate + D-Urobilinogen + Oxidized donor  (cytosol)

177. Undecaprenyl-diphospho-N-acetylmuramoyl-(N-acetylglucosamine)-, EC 6.3.1.2
   ATP + NH3 + Undecaprenyl-diphospho-N-acetylmuramoyl--N-acetylglucosamine-L-ala-D-glu-meso-2-6-diaminopimeloyl-D-ala-D-ala → ADP + Phosphate + H+ + Undecaprenyl-diphospho-N-acetylmuramoyl-(N-acetylglucosamine)-L-alanyl-D-glutaminyl-meso-2,6-diaminopimeloyl-D-alanyl-D-alanine  (cytosol)

178. Gal-beta1->3GalNAc-beta1->4Gal-beta1->4Glc-beta1->1'Cer, EC 3.2.1.23
   H2O + GA1 → Galactose + GA2  (cytosol)

179. beta-D-Galactosyl-1,4-beta-D-glucosylceramide, EC 3.2.1.52
   H2O + GA2 → N-Acetyl-D-chondrosamine + LacCer  (cytosol)

180. Acylneuraminyl hydrolase, EC 3.2.1.18
   H2O + GQ1 → Neu5Ac + GT1b  (cytosol)

181. rxn03467, EC 3.2.1.18
   H2O + GT1b → Neu5Ac + GD1b  (cytosol)

182. rxn03548, EC 1.1.1.1
   trans-3-Chloro-2-propene-1-ol → 2 H+ + 3-Chloroallyl aldehyde  (cytosol)

183. ADPglucose:sn-glycerol-3-phosphate 2-beta-D-glucosyltransferase, EC 1.2.1.3
   H2O + 3-Chloroallyl aldehyde → 3 H+ + cis-3-Chloroacrylic acid  (cytosol)

184. rxn03549, EC 1.1.1.1
   cis-3-Chloro-2-propene-1-ol → 2 H+ + 3-Chloroallyl aldehyde  (cytosol)

185. trans-hexaprenyltranstransferase, EC 2.5.1.30
   Isopentenyldiphosphate + all-trans-Hexaprenyl diphosphate → PPi + all-trans-Heptaprenyl diphosphate  (cytosol)

186. rxn12008, EC 2.5.1.-
   Isopentenyldiphosphate + all-trans-Heptaprenyl diphosphate → PPi + Farnesylfarnesylgeraniol  (cytosol)

187. (E)-octaprenyl-diphosphate:isopentenyl-diphosphate, EC 2.5.1.11
   Isopentenyldiphosphate + Farnesylfarnesylgeraniol → PPi + Solanesyl diphosphate  (cytosol)

188. (E)-nonaprenyl-diphosphate:isopentenyl-diphosphatenonaprenyltranstransferase, EC 2.5.1.-
   Isopentenyldiphosphate + Solanesyl diphosphate → PPi + all trans Decaprenyl diphosphate  (cytosol)

189. di-trans,poly-cis-decaprenyl-diphosphate:isopentenyl-diphosphate, EC 2.5.1.31
   Isopentenyldiphosphate + all trans Decaprenyl diphosphate → PPi + Bactoprenyl diphosphate  (cytosol)

190. murein polymerizing transglycosylase 2 (three linked units)
   Undecaprenyl-diphospho-N-acetylmuramoyl--N-acetylglucosamine-L-ala-D-glu-meso-2-6-diaminopimeloyl-D-ala-D-ala + two linked disacharide pentapeptide murein units (uncrosslinked, middle of chain) ⇌ Bactoprenyl diphosphate + three linked disacharide pentapeptide murein units (uncrosslinked, middle of chain)  (cytosol)

191. murein crosslinking transpeptidase 1A:(A2pm->D-ala) (periplasm)
   three linked disacharide pentapeptide murein units (uncrosslinked, middle of chain) ⇌ 2 D-Alanine + three disacharide linked murein units (pentapeptide crosslinked tetrapeptide (A2pm->D-ala) tetrapeptide corsslinked tetrapeptide (A2pm->D-ala)) (middle of chain)  (cytosol)

192. murein D,D-carboxypeptidase (murein5px4p) (periplasm), EC 3.4.16.4
   H2O + two disacharide linked murein units, pentapeptide crosslinked tetrapeptide (A2pm->D-ala) (middle of chain) ⇌ D-Alanine + two disacharide linked murein units, tetrapeptide corsslinked tetrapeptide (A2pm->D-ala) (middle of chain)  (cytosol)

193. murein D,D-carboxypeptidase (murein5px4px4p) (periplasm), EC 3.4.16.4
   H2O + three disacharide linked murein units (pentapeptide crosslinked tetrapeptide (A2pm->D-ala) tetrapeptide corsslinked tetrapeptide (A2pm->D-ala)) (middle of chain) ⇌ D-Alanine + three disacharide linked murein units (tetrapeptide crosslinked tetrapeptide (A2pm->D-ala) & tetrapeptide corsslinked tetrapeptide (A2pm->D-ala)) (middle of chain)  (cytosol)

194. murein D,D-carboxypeptidase (murein5p5p) (periplasm), EC 3.4.16.4
   H2O + two linked disacharide pentapeptide murein units (uncrosslinked, middle of chain) ⇌ D-Alanine + two linked disacharide pentapeptide and tetrapeptide murein units (uncrosslinked, middle of chain)  (cytosol)

195. murein D,D-carboxypeptidase (murein5p4p) (periplasm), EC 3.4.16.4
   H2O + two linked disacharide pentapeptide and tetrapeptide murein units (uncrosslinked, middle of chain) ⇌ D-Alanine + two linked disacharide tetrapeptide murein units (uncrosslinked, middle of chain)  (cytosol)

196. murein D,D-carboxypeptidase (murein5p3p) (periplasm), EC 3.4.16.4
   H2O + two linked disacharide pentapeptide and tripeptide murein units (uncrosslinked, middle of chain) ⇌ D-Alanine + two linked disacharide tetrapeptide and tripeptide murein units (uncrosslinked, middle of chain)  (cytosol)